Murein Recycling in Skermanella stibiiresistens SB22
Subsystem of EMBL GEMs Skermanella stibiiresistens SB22, a genome-scale metabolic model of Skermanella stibiiresistens SB22. It holds 32 reactions and 28 genes.
The model file names no subsystems; reactions are grouped by the subsystem or pathway that their identifiers have in BiGG, VMH, KEGG or MetaCyc, so a group may be only a fragment of its pathway.

reaction | equation | compartment | EC | gene rule | PMID
ALAALAD: D-alanine-D-alanine dipeptidase | D-Alanyl-D-alanine + H2O => 2 D-Alanine | cytosol | 3.4.13.22 | WP_037451174.1 | -
MDDEP2pp: Murein D,D-endopeptidase (murein3px4p) (periplasm) | H2O + Two disacharide linked murein units, tripeptide crosslinked tetrapeptide (A2pm->D-ala) (middle of chain) => Two linked disacharide tetrapeptide and tripeptide murein units (uncrosslinked, middle of chain) | periplasm | - | WP_037461147.1 | -
MLTGY2pp: Murein lytic transglycosylase (murein4p3p) (periplasm) | Two linked disacharide tetrapeptide and tripeptide murein units (uncrosslinked, middle of chain) => N-Acetyl-D-glucosamine(anhydrous)N-Acetylmuramyl-tripeptide + N-Acetyl-D-glucosamine(anhydrous)N-Acetylmuramyl-tetrapeptide | periplasm | - | WP_037446146.1 or WP_037451531.1 or WP_037454487.1 or WP_051512226.1 or WP_051512388.1 or WP_084164591.1 | -
AGM3PApp: N-Acetyl-D-glucosamine(anhydrous)N-Acetylmuramyl-tripeptide amidase (periplasm) | N-Acetyl-D-glucosamine(anhydrous)N-Acetylmuramyl-tripeptide + H2O => L-alanine-D-glutamate-meso-2,6-diaminoheptanedioate + N-Acetyl-D-glucosamine(anhydrous)N-Acetylmuramic acid | periplasm | - | WP_084164714.1 or WP_084165066.1 | -
3PEPTabcpp: Tripeptide (LalaDgluMdap) transport via ABC system (periplasm) | ATP [cytosol] + H2O [cytosol] + L-alanine-D-glutamate-meso-2,6-diaminoheptanedioate [periplasm] => L-alanine-D-glutamate-meso-2,6-diaminoheptanedioate [cytosol] + ADP [cytosol] + H+ [cytosol] + Phosphate [cytosol] | several | - | WP_037455163.1 and WP_037455166.1 and WP_037455169.1 and WP_037460675.1 and WP_084164860.1 | -
LADGMDH: L-alanyl-gamma-D-glutamyl-meso-diaminopimelate hydrolase | L-alanine-D-glutamate-meso-2,6-diaminoheptanedioate + H2O => Meso-2,6-Diaminoheptanedioate + L-alanine-D-glutamate | cytosol | - | - | -
ALAGLUE: L-alanyl-gamma-glutamate epimerase | L-alanine-D-glutamate <=> L-alanine-L-glutamate | cytosol | 5.1.1.20 | WP_037449323.1 | -
LALGP: L-alanyl-gamma-L-glutamate peptidase | L-alanine-L-glutamate + H2O => L-Alanine + L-Glutamate | cytosol | 3.4.13.18 | - | -
UM3PL: UDP-N-acetylmuramate:L-alanyl-gamma-D-glutamyl-meso-diaminopimelate ligase | L-alanine-D-glutamate-meso-2,6-diaminoheptanedioate + ATP + UDP-N-acetylmuramate => ADP + H+ + Phosphate + UDP-N-acetylmuramoyl-L-alanyl-D-gamma-glutamyl-meso-2,6-diaminopimelate | cytosol | - | - | -
AGMt2pp: GlcNAc-anhMurNAc transport in via proton symport (periplasm) | N-Acetyl-D-glucosamine(anhydrous)N-Acetylmuramic acid [periplasm] + H+ [periplasm] => N-Acetyl-D-glucosamine(anhydrous)N-Acetylmuramic acid [cytosol] + H+ [cytosol] | several | - | WP_084165247.1 | -
AGMH: N-Acetyl-D-glucosamine(anhydrous)N-Acetylmuramyl beta -1,4-N-acetylglucosaminidase | N-Acetyl-D-glucosamine(anhydrous)N-Acetylmuramic acid + H2O => N-Acetyl-D-glucosamine + 1,6-anhydrous-N-Acetylmuramate | cytosol | - | WP_063833948.1 | -
ACGAMK: N-acetylglucosamine kinase | N-Acetyl-D-glucosamine + ATP => N-Acetyl-D-glucosamine 6-phosphate + ADP + H+ | cytosol | 2.7.1.59 | - | -
ANHMK: 1,6-anhydrous-N-Acetylmuramate kinase | 1,6-anhydrous-N-Acetylmuramate + ATP + H2O => N-acetylmuramate 6-phosphate + ADP + H+ | cytosol | - | WP_037458478.1 | -
AGM3Pt2pp: GlcNAc-anhMurNAc tripeptide transport in via proton symport (periplasm) | N-Acetyl-D-glucosamine(anhydrous)N-Acetylmuramyl-tripeptide [periplasm] + H+ [periplasm] => N-Acetyl-D-glucosamine(anhydrous)N-Acetylmuramyl-tripeptide [cytosol] + H+ [cytosol] | several | - | WP_084165247.1 | -
AGM3PA: N-Acetyl-D-glucosamine(anhydrous)N-Acetylmuramyl-tripeptide amidase | N-Acetyl-D-glucosamine(anhydrous)N-Acetylmuramyl-tripeptide + H2O => L-alanine-D-glutamate-meso-2,6-diaminoheptanedioate + N-Acetyl-D-glucosamine(anhydrous)N-Acetylmuramic acid | cytosol | - | WP_037458613.1 or WP_084165066.1 | -
AGM3PH: N-Acetyl-D-glucosamine(anhydrous)N-Acetylmuramyl-tripeptide beta -1,4-N-acetylglucosaminidase | N-Acetyl-D-glucosamine(anhydrous)N-Acetylmuramyl-tripeptide + H2O => N-Acetyl-D-glucosamine + 1,6-anhydrous-N-Acetylmuramyl-tripeptide | cytosol | - | WP_063833948.1 | -
AM3PA: Anhydrous-N-Acetylmuramyl-tripeptide amidase | 1,6-anhydrous-N-Acetylmuramyl-tripeptide + H2O => L-alanine-D-glutamate-meso-2,6-diaminoheptanedioate + 1,6-anhydrous-N-Acetylmuramate | cytosol | - | WP_037458613.1 or WP_084165066.1 | -
AGM4PApp: N-Acetyl-D-glucosamine(anhydrous)N-Acetylmuramyl-tetrapeptide amidase (periplasm) | N-Acetyl-D-glucosamine(anhydrous)N-Acetylmuramyl-tetrapeptide + H2O => L-alanine-D-glutamate-meso-2,6-diaminoheptanedioate-D-alanine + N-Acetyl-D-glucosamine(anhydrous)N-Acetylmuramic acid | periplasm | - | WP_084164714.1 or WP_084165066.1 | -
4PEPTabcpp: Tetrapeptide (LalaDgluMdapDala) transport via ABC system (periplasm) | ATP [cytosol] + H2O [cytosol] + L-alanine-D-glutamate-meso-2,6-diaminoheptanedioate-D-alanine [periplasm] => L-alanine-D-glutamate-meso-2,6-diaminoheptanedioate-D-alanine [cytosol] + ADP [cytosol] + H+ [cytosol] + Phosphate [cytosol] | several | - | WP_037455160.1 and WP_037455163.1 and WP_037455166.1 and WP_037455169.1 and WP_084164860.1 | -
4PCP: Tetrapeptide L,D-carboxypeptidase | L-alanine-D-glutamate-meso-2,6-diaminoheptanedioate-D-alanine + H2O => L-alanine-D-glutamate-meso-2,6-diaminoheptanedioate + D-Alanine | cytosol | - | - | -
AGM4Pt2pp: GlcNAc-anhMurNAc tetrapeptide transport in via proton symport (periplasm) | N-Acetyl-D-glucosamine(anhydrous)N-Acetylmuramyl-tetrapeptide [periplasm] + H+ [periplasm] => N-Acetyl-D-glucosamine(anhydrous)N-Acetylmuramyl-tetrapeptide [cytosol] + H+ [cytosol] | several | - | WP_084165247.1 | -
AGM4PA: N-Acetyl-D-glucosamine(anhydrous)N-Acetylmuramyl-tetrapeptide amidase | N-Acetyl-D-glucosamine(anhydrous)N-Acetylmuramyl-tetrapeptide + H2O => L-alanine-D-glutamate-meso-2,6-diaminoheptanedioate-D-alanine + N-Acetyl-D-glucosamine(anhydrous)N-Acetylmuramic acid | cytosol | - | WP_037458613.1 or WP_084165066.1 | -
AGM4PH: N-Acetyl-D-glucosamine(anhydrous)N-Acetylmuramyl-tetrapeptide beta -1,4-N-acetylglucosaminidase | N-Acetyl-D-glucosamine(anhydrous)N-Acetylmuramyl-tetrapeptide + H2O => N-Acetyl-D-glucosamine + 1,6-anhydrous-N-Acetylmuramyl-tetrapeptide | cytosol | - | WP_063833948.1 | -
AM4PA: Anhydrous-N-Acetylmuramyl-tetrapeptide amidase | 1,6-anhydrous-N-Acetylmuramyl-tetrapeptide + H2O => L-alanine-D-glutamate-meso-2,6-diaminoheptanedioate-D-alanine + 1,6-anhydrous-N-Acetylmuramate | cytosol | - | WP_037458613.1 or WP_084165066.1 | -
MDDEP3pp: Murein D,D-endopeptidase (murein5px4p) (periplasm) | H2O + Two disacharide linked murein units, pentapeptide crosslinked tetrapeptide (A2pm->D-ala) (middle of chain) => Two linked disacharide pentapeptide and tetrapeptide murein units (uncrosslinked, middle of chain) | periplasm | - | WP_037461147.1 | -
MDDEP4pp: Murein D,D-endopeptidase (murein4px4px4p) (periplasm) | H2O + Three disacharide linked murein units (tetrapeptide crosslinked tetrapeptide (A2pm->D-ala) & tetrapeptide corsslinked tetrapeptide (A2pm->D-ala)) (middle of chain) => Three disacharide linked murein units (tetrapeptide crosslinked tetrapeptide (A2pm->D-ala), one uncrosslinked tetrapaptide) (middle of chain) | periplasm | - | WP_037461147.1 | -
MLTGY4pp: Murein lytic transglycosylase (murein4px4p4p) (periplasm) | Three disacharide linked murein units (tetrapeptide crosslinked tetrapeptide (A2pm->D-ala), one uncrosslinked tetrapaptide) (middle of chain) => N-Acetyl-D-glucosamine(anhydrous)N-Acetylmuramyl-tetrapeptide + Two disacharide linked murein units, tetrapeptide corsslinked tetrapeptide (A2pm->D-ala) (middle of chain) | periplasm | - | WP_037446146.1 or WP_037451531.1 or WP_037454487.1 or WP_051512226.1 or WP_051512388.1 or WP_084164591.1 | -
MDDEP1pp: Murein D,D-endopeptidase (murein4px4p) (periplasm) | H2O + Two disacharide linked murein units, tetrapeptide corsslinked tetrapeptide (A2pm->D-ala) (middle of chain) => Two linked disacharide tetrapeptide murein units (uncrosslinked, middle of chain) | periplasm | - | WP_037461147.1 | -
MLTGY1pp: Murein lytic transglycosylase (murein4p4p) (periplasm) | Two linked disacharide tetrapeptide murein units (uncrosslinked, middle of chain) => 2 N-Acetyl-D-glucosamine(anhydrous)N-Acetylmuramyl-tetrapeptide | periplasm | - | WP_037446146.1 or WP_037451531.1 or WP_037454487.1 or WP_051512226.1 or WP_051512388.1 or WP_084164591.1 | -
MLDEP1pp: Murein L,D-endopeptidase (murein3px3p) (periplasm) | H2O + Two disacharide linked murein units, tripeptide crosslinked tripeptide (A2pm->A2pm) (middle of chain) => Two linked disacharide tripeptide murein units (uncrosslinked, middle of chain) | periplasm | - | WP_037452637.1 or WP_037453722.1 or WP_037457196.1 or WP_037459857.1 or WP_037460279.1 or WP_063833695.1 or WP_084165184.1 | -
MLTGY3pp: Murein lytic transglycosylase (murein3p3p) (periplasm) | Two linked disacharide tripeptide murein units (uncrosslinked, middle of chain) => 2 N-Acetyl-D-glucosamine(anhydrous)N-Acetylmuramyl-tripeptide | periplasm | - | WP_037446146.1 or WP_037451531.1 or WP_037454487.1 or WP_051512226.1 or WP_051512388.1 or WP_084164591.1 | -
MLDEP2pp: Murein L,D-endopeptidase (murein5px3p) (periplasm) | H2O + Two disacharide linked murein units, pentapeptide corsslinked tripeptide (A2pm->A2pm) (middle of chain) => Two linked disacharide pentapeptide and tripeptide murein units (uncrosslinked, middle of chain) | periplasm | - | WP_037452637.1 or WP_037453722.1 or WP_037457196.1 or WP_037459857.1 or WP_037460279.1 or WP_063833695.1 or WP_084165184.1 | -